# Phosphonate and phosphinate metabolism - Streptomyces chromofuscus
KEGG pathway schf00440
Organism: Streptomyces chromofuscus (Prokaryotes > Bacteria > Actinomycetota > Streptomyces)
The steps and any description are KEGG's general ones. This genome's genes are matched to them by orthology.
Only part of this genome's gene assignments is listed here.
Class: Metabolism > Metabolism of other amino acids

Natural products containing carbon-phosphorous bonds, so-called C-P compounds, are derivatives of phosphonate and phosphinate with substitution of alkyl group for hydrogen of phosphorus-hydrogen bonds. C-P compounds have been found in many organisms, but only protists and bacteria, mostly Actinobacteria, have biosynthetic capacity. A common reaction in the biosynthetic pathway is C-P bond forming reaction from phosphoenolpyruvate (PEP) to phosphonopyruvate (PnPy) catalyzed by PEP phosphomutase. 2-Aminoethylphosphonate (AEP) is the most abundant C-P compound in the natural world. AEP derivatives include phosphonoprotein, phosphonoglycan, and phosphonolipid. Other known C-P compounds are bioactive substances used in medicine (antibiotics) and agriculture (herbicide) such as fosfomycin, FR-33289, rhizocticin, and bialaphos.

Reactions:
Phosphoenolpyruvate <=> 3-Phosphonopyruvate (R00661, EC 5.4.2.9). Catalysed by phosphoenolpyruvate phosphomutase: IPT68_10945.
Demethylphosphinothricin => N-Acetyldemethylphosphinothricin. Demethylphosphinothricin + Acetyl-CoA <=> N-Acetyldemethylphosphinothricin + CoA (R08871, EC 2.3.1.183). Catalysed by phosphinothricin acetyltransferase: IPT68_15795.
L-Phosphinothricin => N-Acetylphosphinothricin. Acetyl-CoA + L-Phosphinothricin <=> CoA + N-Acetylphosphinothricin (R08938, EC 2.3.1.183). Catalysed by phosphinothricin acetyltransferase: IPT68_15795.
